One carbon pool by folate - Embleya australiensis MST-111070
KEGG pathway eaus00670
Organism: Embleya australiensis MST-111070
Derived from the reference map by orthology, which does not show that the pathway is active here.
Only part of this genome's gene assignments is listed here.
Class: Metabolism > Metabolism of cofactors and vitamins

## Reactions
L-Methionine => S-Adenosyl-L-methionine. Orthophosphate + Diphosphate + S-Adenosyl-L-methionine <=> ATP + L-Methionine + H2O (R00177, EC 2.5.1.6). Catalysed by S-adenosylmethionine synthetase: metK (ACMXN5_27725).
Tetrahydrofolate <=> 5,10-Methylenetetrahydrofolate. [Protein]-S8-aminomethyldihydrolipoyllysine + Tetrahydrofolate <=> Dihydrolipoylprotein + 5,10-Methylenetetrahydrofolate + Ammonia (R04125, EC 2.1.2.10). Catalysed by glycine cleavage system T protein (aminomethyltransferase): gcvT (ACMXN5_22080).
5,10-Methenyltetrahydrofolate => Folinic acid. Folinic acid <=> 5,10-Methenyltetrahydrofolate + H2O (R02300, EC 2.1.2.10). Catalysed by glycine cleavage system T protein (aminomethyltransferase): gcvT.
10-Formyltetrahydrofolate => Tetrahydrofolate. 10-Formyltetrahydrofolate + H2O <=> Formate + Tetrahydrofolate (R00944, EC 3.5.1.10). Catalysed by formyltetrahydrofolate deformylase: purU (ACMXN5_13465).

## Other genes on the map
lpdA (ACMXN5_09225): dihydrolipoyl dehydrogenase [K00382; EC 1.8.1.4]
lpdA (ACMXN5_40820): dihydrolipoyl dehydrogenase [K00382; EC 1.8.1.4]
